Thhalv10000853m.g targets
Eutrema salsugineum, PlantRegMap

Method: promoter motif matches that lie in conserved elements or pass the FunTFBS conservation filter

Targets with a functional binding site (FunTFBS) (30):
Thhalv10000941m.g, Thhalv10003461m.g, Thhalv10004058m.g, Thhalv10004147m.g, Thhalv10004826m.g, Thhalv10005054m.g, Thhalv10006505m.g, Thhalv10008641m.g, Thhalv10008670m.g, Thhalv10009396m.g, Thhalv10009986m.g, Thhalv10011279m.g, Thhalv10011801m.g, Thhalv10015931m.g, Thhalv10016421m.g, Thhalv10018166m.g, Thhalv10020041m.g, Thhalv10020230m.g, Thhalv10020405m.g, Thhalv10020568m.g, Thhalv10021165m.g, Thhalv10022960m.g, Thhalv10023374m.g, Thhalv10023831m.g, Thhalv10023988m.g,
Thhalv10024206m.g, Thhalv10024681m.g, Thhalv10025336m.g, Thhalv10025862m.g, Thhalv10026139m.g

Targets with a motif in a conserved element (89):
Thhalv10028116m.g, Thhalv10011666m.g, Thhalv10028108m.g, Thhalv10007292m.g, Thhalv10016102m.g, Thhalv10025996m.g, Thhalv10009462m.g, Thhalv10007361m.g, Thhalv10018499m.g, Thhalv10016816m.g, Thhalv10027585m.g, Thhalv10026905m.g, Thhalv10025665m.g, Thhalv10014897m.g, Thhalv10018310m.g, Thhalv10001767m.g, Thhalv10003709m.g, Thhalv10026163m.g, Thhalv10012856m.g, Thhalv10001040m.g, Thhalv10016458m.g, Thhalv10029169m.g, Thhalv10013468m.g, Thhalv10014238m.g, Thhalv10003608m.g,
Thhalv10026366m.g, Thhalv10028113m.g, Thhalv10025541m.g, Thhalv10020821m.g, Thhalv10005924m.g, Thhalv10006120m.g, Thhalv10026042m.g, Thhalv10018505m.g, Thhalv10009165m.g, Thhalv10024248m.g, Thhalv10005370m.g, Thhalv10028118m.g, Thhalv10000800m.g, Thhalv10028765m.g, Thhalv10016860m.g, Thhalv10019583m.g, Thhalv10016848m.g, Thhalv10027332m.g, Thhalv10022656m.g, Thhalv10000221m.g, Thhalv10018391m.g, Thhalv10019657m.g, Thhalv10007861m.g, Thhalv10001768m.g, Thhalv10028541m.g,
Thhalv10005056m.g, Thhalv10026307m.g, Thhalv10024415m.g, Thhalv10003648m.g, Thhalv10019849m.g, Thhalv10009529m.g, Thhalv10001268m.g, Thhalv10004769m.g, Thhalv10018059m.g, Thhalv10026602m.g, Thhalv10000938m.g, Thhalv10028538m.g, Thhalv10019630m.g, Thhalv10005732m.g, Thhalv10016087m.g, Thhalv10006342m.g, Thhalv10005015m.g, Thhalv10018639m.g, Thhalv10014187m.g, Thhalv10028051m.g, Thhalv10029014m.g, Thhalv10029474m.g, Thhalv10010717m.g, Thhalv10019547m.g, Thhalv10023719m.g,
Thhalv10012553m.g, Thhalv10026710m.g, Thhalv10011503m.g, Thhalv10024783m.g, Thhalv10022886m.g, Thhalv10007985m.g, Thhalv10000942m.g, Thhalv10016268m.g, Thhalv10004460m.g, Thhalv10008503m.g, Thhalv10028243m.g, Thhalv10027947m.g, Thhalv10016057m.g, Thhalv10014360m.g
